Organism: Ostreococcus lucimarinus
Source: MapMan bin assignment (Mercator4 X4, Ensembl Plants 39)

Genes assigned to this bin (1):
- OSTLU_12103 (predicted protein)

MapMan bin: Lipid metabolism > fatty acid synthesis > plastidial Type II fatty acid synthase (ptFAS) system > ketoacyl-ACP reductase
Identifier: 5.1.5.4
Parent bin: Lipid metabolism > fatty acid synthesis > plastidial Type II fatty acid synthase (ptFAS) system
